Siroheme biosynthesis in Saccharomonospora amisosensis

Class: Porphyrin-containing compound metabolism. Proteins placed by automatic annotation (unreviewed entries).

Sub-pathway: sirohydrochlorin from precorrin-2
Step 1 of 1: precorrin-2 dehydrogenase (EC 1.3.1.76). Genes: FHU38_002605 (A0A7X5UQB6)
  precorrin-2 + NAD(+) = sirohydrochlorin + NADH + 2 H(+) [RHEA:15613]
